# RNA biosynthesis > RNA polymerase II-dependent transcription > transcription elongation > SPT6-IWS1 transcription elongation complex > component IWS1

Organism: Triticum turgidum
Source: MapMan bin assignment (PLAZA 5.0)

Genes assigned to this bin (2):
- TRITD3Av1G019730
- TRITD3Bv1G022780

Identifier: 15.3.5.4.2
Parent bin: RNA biosynthesis > RNA polymerase II-dependent transcription > transcription elongation > SPT6-IWS1 transcription elongation complex
